EMBL GEMs Corynebacterium bovis DSM 20582 CIP 54 80: genome-scale metabolic model of Corynebacterium bovis DSM 20582 CIP 54 80
Built automatically with CarveMe from the RefSeq genome (Machado et al. 2018, PMID 30192979).

The model has 1088 reactions, 819 metabolites and 512 genes. Metabolites by compartment: cytosol 591, extracellular space 116, periplasm 112.
The model file names no subsystems; reactions are grouped by the subsystem or pathway that their identifiers have in BiGG, VMH, KEGG or MetaCyc, so a group may be only a fragment of its pathway.

Subsystems (reactions, genes):
- Exchange and demand reactions: 117, 0
- Transport, Inner Membrane: 93, 30
- Cofactor and Prosthetic Group Biosynthesis: 88, 73
- Transport: 69, 50
- Alternate Carbon Metabolism: 57, 33
- Nucleotide Salvage Pathway: 57, 28
- Glycerophospholipid metabolism: 52, 11
- Cell Envelope Biosynthesis: 50, 26
- Membrane Lipid Metabolism: 44, 11
- Transport, Outer Membrane Porin: 31, 1
- Transport, extracellular: 31, 19
- Arginine and proline metabolism: 23, 19
- Purine and Pyrimidine Biosynthesis: 22, 21
- Inorganic Ion Transport and Metabolism: 21, 6
- Tyrosine, Tryptophan, and Phenylalanine Metabolism: 17, 13
- Glycolysis / Gluconeogenesis: 16, 20
- Valine, leucine, and isoleucine metabolism: 15, 10
- Reactions with no subsystem: 15, 6
- Oxidative Phosphorylation: 13, 17
- Threonine and Lysine Metabolism: 12, 13
- Citric Acid Cycle: 11, 9
- Methionine Metabolism: 11, 9
- Folate Metabolism: 11, 7
- Histidine metabolism: 10, 10
- Transport, Outer Membrane: 9, 0
- Cysteine Metabolism: 8, 11
- Glycine and Serine Metabolism: 8, 9
- Pentose phosphate pathway: 8, 7
- 4 hydroxyphenylacetate catabolism: 7, 5
- Redox Metabolism: 6, 5
- Lysine metabolism: 6, 5
- Fatty Acid Metabolism: 6, 5
- Anaplerotic Reactions: 6, 6
- Pyruvate metabolism: 5, 4
- Vitamins and Cofactor Biosynthesis: 5, 3
- Methylglyoxal Metabolism: 5, 5
- Nitrogen metabolism: 5, 5
- Polyprenyl Metabolism: 5, 1
- Aromatic Compounds Degradation, B Ketoadipate pathway: 4, 0
- Murein Recycling: 4, 2
- Alanine and Aspartate Metabolism: 4, 4
- Tyrosine metabolism: 3, 2
- Fatty Acid Degradation: 3, 5
- Butanoate metabolism: 3, 2
- TCA cycle: 3, 3
- Carbohydrates and related molecules: 3, 1
- Glycine, serine and threonine metabolism: 3, 3
- Fatty acid activation: 3, 4
- Fructose and mannose metabolism: 3, 1
- Galactose metabolism: 3, 2
- Glutamate metabolism: 3, 4
- Murein Biosynthesis: 3, 3
- Amino Acid Metabolism: 3, 5
- Lipids: 2, 1
- Nucleotide Metabolism: 2, 2
- Glycerolipid metabolism: 2, 2
- Aromatic Compounds Degradation, Toluene Pathway: 2, 1
- Putative Transporters: 2, 0
- Pyrimidine metabolism: 2, 1
- Secondary transporters: 2, 1
- Riboflavin metabolism: 2, 1
- Central Metabolism: 2, 4
- Channel-type facilitator: 2, 3
- Sulfur metabolism: 2, 2
- Biomass and maintenance functions: 2, 3
- Gluconeogenesis: 2, 1
- Respiration: 2, 1
- Benzoate degradation: 1, 0
- Urea cycle and metabolism of amino groups: 1, 0
- Aminosugars metabolism: 1, 1
- Carbohydrate Metabolism: 1, 1
- Thiamine metabolism: 1, 1
- IMP Biosynthesis: 1, 3
- Ubiquinone Biosynthesis: 1, 1
- beta-Alanine metabolism: 1, 0
- Alternate Carbon and Nitrogen source, Amines and Polyamines Metabolism: 1, 1
- Other Amino Acid Metabolism: 1, 1
- Folate biosynthesis: 1, 0
- UTP/CTP de novo Synthesis: 1, 1
- Methane metabolism: 1, 2
- One carbon pool by folate: 1, 1
- Glyoxylate and dicarboxylate metabolism: 1, 2
- Calvin cycle/Pentose phosphate pathway: 1, 0
- Glycine, serine, alanine, and threonine metabolism: 1, 1
- Energy Metabolism: 1, 0
- Citrate cycle (TCA cycle): 1, 0
- Respiratory chain: 1, 0
- Inositol phosphate metabolism: 1, 2
- Starch and sucrose metabolism: 1, 1
- Nicotinate and nicotinamide metabolism: 1, 1
- Purine metabolism: 1, 1
- Other: 1, 0
- Nitrite metabolism: 1, 1
- Glyoxylate Metabolism: 1, 0
- Aromatic Acid Breakdown: 1, 0
- CoA Biosynthesis: 1, 1
- Nucleotides: 1, 2
- Cofactor Metabolism: 1, 1
- Oxidoreduction of electron transfer metabolites: 1, 1
- FUM transport: 1, 0
- Phosphate and sulfur: 1, 1
- Cofactor and Prosthetic Group Metabolism: 1, 2
- Tryptophan metabolism: 1, 1
- UREA CYCLE: 1, 3

Biomass reaction Biomass reaction: 0.000215957 10-Formyltetrahydrofolate + 0.497466 L-Alanine + 0.000215957 S-Adenosyl-L-methionine + 0.286451 L-Arginine + 0.233442 L-Asparagine + 0.233442 L-Aspartate + 52.4155 ATP + 0.00504062 Calcium + 0.00504062 Chloride + 0.000557809 Coenzyme A + 9.68419e-05 Co2+ + 0.129292 CTP + 0.000686609 Cu2+ + 0.0886878 L-Cysteine + 0.0253397 DATP + 0.0261638 DCTP + 0.0261638 DGTP + 0.0253397 DTTP + 0.000215957 Flavin adenine dinucleotide oxidized + 0.00650293 Fe2+ + 0.00756142 Fe3+ + 0.254849 L-Glutamine + 0.254849 L-Glutamate + 0.59329 Glycine + 0.208303 GTP + 47.0666 H2O + 0.0917461 L-Histidine + 0.281354 L-Isoleucine + 0.189029 Potassium + 0.436303 L-Leucine + 0.332324 L-Lysine + 0.148832 L-Methionine + 0.00840103 Magnesium + 0.000215957 5,10-Methylenetetrahydrofolate + 0.000669178 Mn2+ + 9.68419e-05 Menaquinol 8 + 0.00177318 Nicotinamide adenine dinucleotide + 0.000432883 Nicotinamide adenine dinucleotide phosphate + 0.179414 L-Phenylalanine + 0.214074 L-Proline + 0.000215957 Pyridoxal 5'-phosphate + 0.000215957 Riboflavin + 0.208977 L-Serine + 0.004201 Sulfate + 0.000215957 5,6,7,8-Tetrahydrofolate + 0.000215957 Thiamine diphosphate + 0.245675 L-Threonine + 0.0550478 L-Tryptophan + 0.133541 L-Tyrosine + 0.0968419 Undecaprenyl-diphospho-N-acetylmuramoyl-(N-acetylglucosamine)-L-ala-D-glu-meso-2,6-diaminopimeloyl-D-ala-D-ala + 0.139553 UTP + 0.409798 L-Valine + 0.000330231 Zinc => 52.2462 ADP + 52.2462 H+ + 52.242 Phosphate + 0.749462 Diphosphate